Target: Foxa1
Organism: Rattus norvegicus (translated from human by orthology)
Evidence: text mining, prediction, high-throughput screens or automatic expansion of pathway diagrams; not curated as such by hand
Identifier: F1LR25

Text-mined or predicted regulation:
- A6HQV2 represses transcription of Foxa1 [TFactS, DoRothEA confidence D; PMID 18924150]
- Foxa1 regulates transcription of Foxa1 [ENCODE-proximal, PAZAR, DoRothEA confidence D; PMID 21572391]
- Foxj1 induces transcription of Foxa1 [GEREDB; PMID 9096351]
- Onecut1 induces transcription of Foxa1 [GEREDB; PMID 15562441]
- Transcription factors without a cited paper, each regulates transcription of Foxa1: A0A8I5ZMQ8 [ENCODE-proximal, PAZAR, DoRothEA confidence D]; A0A8I6AEB9, A6K2T4, Arid2, Cux1, E2f6, Esr2, Hbp1, Mbd1, Mbd3, Nr1h2, Zhx2 [ReMap, DoRothEA confidence D]; A6IXY6 [ENCODE-proximal, ReMap, DoRothEA confidence D]; A6K7B1, Hnf4g, Myc, Rad21, Rxra, Suz12 [ENCODE-proximal]; Egr1, Epas1, Foxp1, Rara, Tp53 [PAZAR, DoRothEA confidence D]; Esr1 [PAZAR, ReMap, DoRothEA confidence B]; Hnf4a [ARACNe-GTEx, ENCODE-proximal, PAZAR, DoRothEA confidence D]; Prdm14 [HOCOMOCO, PAZAR, DoRothEA confidence C]